Glyoxylate and dicarboxylate metabolism - Monodelphis domestica (gray short-tailed opossum)
KEGG pathway mdo00630
Organism: Monodelphis domestica (gray short-tailed opossum) (Eukaryotes > Animals > Mammals > Didelphimorphia)
Projected from a reference pathway through KEGG orthologs, so not all of it need apply to this organism.
Class: Metabolism > Carbohydrate metabolism

Propanoyl-CoA metabolism, propanoyl-CoA => succinyl-CoA (module M00741, complete in this genome)
(1) Propanoyl-CoA => (S)-Methylmalonyl-CoA. ATP + Propanoyl-CoA + HCO3- <=> ADP + Orthophosphate + (S)-Methylmalonyl-CoA (R01859, EC 6.4.1.3). Catalysed by propionyl-CoA carboxylase alpha subunit: PCCA (100025943); propionyl-CoA carboxylase beta subunit: PCCB (100016647).
(2) (S)-Methylmalonyl-CoA => (R)-Methylmalonyl-CoA. (R)-Methylmalonyl-CoA <=> (S)-Methylmalonyl-CoA (R02765, EC 5.1.99.1). Catalysed by methylmalonyl-CoA/ethylmalonyl-CoA epimerase: MCEE (100021595).
(3) (R)-Methylmalonyl-CoA <=> Succinyl-CoA (R00833, EC 5.4.99.2). Catalysed by methylmalonyl-CoA mutase: MMUT (100012986).

Photorespiration (module M00532, partly present)
(1) D-Ribulose 1,5-bisphosphate => 2-Phosphoglycolate + 3-Phospho-D-glycerate. Reaction R03140. No gene is listed for this step.
(2) 2-Phosphoglycolate => Glycolate. 2-Phosphoglycolate + H2O <=> Glycolate + Orthophosphate (R01334, EC 3.1.3.18). Catalysed by phosphoglycolate phosphatase: PGP (100011721).
(3) Glycolate + Oxygen <=> Glyoxylate + Hydrogen peroxide (R00475, EC 1.1.3.15). Catalysed by (S)-2-hydroxy-acid oxidase: HAO2 (100012628), HAO1 (100033283).
(4) Hydrogen peroxide => Oxygen. 2 Hydrogen peroxide <=> Oxygen + 2 H2O (R00009, EC 1.11.1.6). Catalysed by catalase: CAT (100031495).
(5) From the product of step 3: Glyoxylate + L-Glutamate => 2-Oxoglutarate + Glycine. Glycine + 2-Oxoglutarate <=> Glyoxylate + L-Glutamate (R00372, EC 2.6.1.44). Catalysed by alanine-glyoxylate transaminase / serine-glyoxylate transaminase / serine-pyruvate transaminase: AGXT (100616909).
- Alternative to step 5: Glyoxylate => Glycine. L-Alanine + Glyoxylate <=> Pyruvate + Glycine (R00369, EC 2.6.1.44). Catalysed by alanine-glyoxylate transaminase / serine-glyoxylate transaminase / serine-pyruvate transaminase: AGXT.
(6) Glycine => L-Serine. 5,10-Methylenetetrahydrofolate + Glycine + H2O <=> Tetrahydrofolate + L-Serine (R00945, EC 2.1.2.1). Catalysed by glycine hydroxymethyltransferase: SHMT1 (100029356).
(7) L-Serine + Glyoxylate <=> Hydroxypyruvate + Glycine (R00588, EC 2.6.1.45). Catalysed by alanine-glyoxylate transaminase / serine-glyoxylate transaminase / serine-pyruvate transaminase: AGXT.
(8) Hydroxypyruvate => D-Glycerate. D-Glycerate + NAD+ <=> Hydroxypyruvate + NADH + H+ (R01388, EC 1.1.1.81). Catalysed by glyoxylate/hydroxypyruvate reductase: GRHPR (100018478). Alternatively: D-Glycerate + NADP+ <=> Hydroxypyruvate + NADPH + H+ (R01392, EC 1.1.1.79, 1.1.1.81). Catalysed by glyoxylate/hydroxypyruvate reductase: GRHPR.
(9) D-Glycerate => 3-Phospho-D-glycerate. Reaction R01514. No gene is listed for this step.
(10) From the product of step 7: Glycine => Ammonia. Glycine + Tetrahydrofolate + NAD+ <=> 5,10-Methylenetetrahydrofolate + Ammonia + CO2 + NADH + H+ (R01221, EC 1.4.1.27). Catalysed by glycine cleavage system P protein (glycine dehydrogenase): GLDC (100018555); dihydrolipoyl dehydrogenase: DLD (100010414); glycine cleavage system T protein (aminomethyltransferase): AMT (100027833).

Further reactions
- Acetyl-CoA => Acetoacetyl-CoA. 2 Acetyl-CoA <=> CoA + Acetoacetyl-CoA (R00238, EC 2.3.1.9). Catalysed by acetyl-CoA C-acetyltransferase: ACAT1 (100032476), ACAT2 (497249).
- (2S)-Ethylmalonyl-CoA <=> (2R)-Ethylmalonyl-CoA (R09979, EC 5.1.99.1). Catalysed by methylmalonyl-CoA/ethylmalonyl-CoA epimerase: MCEE.
- Citrate <=> cis-Aconitate. Citrate <=> cis-Aconitate + H2O (R01325, EC 4.2.1.3). Catalysed by aconitate hydratase: ACO2 (100028766), ACO1 (100016997).
- cis-Aconitate <=> Isocitrate. Isocitrate <=> cis-Aconitate + H2O (R01900, EC 4.2.1.3). Catalysed by aconitate hydratase: ACO2, ACO1.
- (S)-Malate <=> Oxaloacetate. (S)-Malate + NAD+ <=> Oxaloacetate + NADH + H+ (R00342, EC 1.1.1.37). Catalysed by malate dehydrogenase: MDH1 (100031872); malate dehydrogenase: MDH2 (100018146).
- Glycolate <=> Glyoxylate. Glycolate + NADP+ <=> Glyoxylate + NADPH + H+ (R00465, EC 1.1.1.79). Catalysed by glyoxylate/hydroxypyruvate reductase: GRHPR.
- L-Glutamate => L-Glutamine. ATP + L-Glutamate + Ammonia <=> ADP + Orthophosphate + L-Glutamine (R00253, EC 6.3.1.2). Catalysed by glutamine synthetase: GLUL (100017907).
- Hydroxypyruvate <=> 2-Hydroxy-3-oxopropanoate (R01394, EC 5.3.1.22). Catalysed by hydroxypyruvate isomerase: HYI (100010795).
- D-Glycerate => 2-Phospho-D-glycerate. D-Glycerate + ATP <=> 2-Phospho-D-glycerate + ADP (R08572, EC 2.7.1.165). Catalysed by glycerate 2-kinase: GLYCTK (100030971).
- Acetate => Acetyl-CoA. ATP + Acetate + CoA <=> AMP + Diphosphate + Acetyl-CoA (R00235, EC 6.2.1.1). Catalysed by acetyl-CoA synthetase: ACSS2 (100032395), ACSS1 (100033228).
- 4-Hydroxy-2-oxoglutarate <=> Pyruvate + Glyoxylate (R00470, EC 4.1.3.16). Catalysed by 4-hydroxy-2-oxoglutarate aldolase: HOGA1 (100021876).
- N-Formylderivatives => Formate. L-Formylkynurenine + H2O <=> Formate + L-Kynurenine (R01959, EC 3.5.1.9). Catalysed by arylformamidase: AFMID (100031085).

Compounds on the reference map, across all species
Oxygen; CO2; Ammonia; Pyruvate; Acetyl-CoA; L-Glutamate; 2-Oxoglutarate; Hydrogen peroxide; Acetate; Oxaloacetate; Glycine; Succinate; Glyoxylate; Formate; L-Glutamine; L-Serine; Succinyl-CoA; Propanoyl-CoA; Glycerone phosphate; Butanoyl-CoA; (S)-Malate; Citrate; Glycolate; Hydroxypyruvate; 3-Phospho-D-glycerate; Oxalate; D-Glycerate; Glycolaldehyde; Isocitrate; Oxalyl-CoA; Acetoacetyl-CoA; cis-Aconitate; meso-Tartaric acid; 2-Phospho-D-glycerate; (S)-Methylmalonyl-CoA; Formyl-CoA; Crotonoyl-CoA; Pentanoyl-CoA; (R,R)-Tartaric acid; Dihydroxyfumarate; 2-Phosphoglycolate; 4-Hydroxy-2-oxoglutarate; 2-Hydroxy-3-oxopropanoate; D-Ribulose 1,5-bisphosphate; (R)-Methylmalonyl-CoA; Ethylene glycol; Mesaconate; 3-Ethylmalate; 3-Oxalomalate; 3-Propylmalate; Formyl phosphate; 2-Hydroxy-3-oxoadipate; 2-Hydroxy-3-oxosuccinate; trans-2,3-Epoxysuccinate; (R)-3-Hydroxybutanoyl-CoA; L-threo-3-Methylaspartate; L-Malyl-CoA; L-erythro-3-Methylmalyl-CoA; 2-Methylfumaryl-CoA; N-Formylderivatives; (2S)-Ethylmalonyl-CoA; (2S)-Methylsuccinyl-CoA; (2R)-Ethylmalonyl-CoA; D-Ribulose 1-phosphate

Modules complete in this genome
- Propanoyl-CoA metabolism, propanoyl-CoA => succinyl-CoA (M00741)
- Glycine cleavage system (M00621)

Related pathways
- Glycolysis / Gluconeogenesis; Citrate cycle (TCA cycle); Pentose phosphate pathway; Ascorbate and aldarate metabolism; Fatty acid degradation; Purine metabolism; Alanine, aspartate and glutamate metabolism; Glycine, serine and threonine metabolism; Pyruvate metabolism; Vitamin B6 metabolism; Nitrogen metabolism
